Polypeptide chain elongation in Candidatus Phytoplasma phoenicium

Class: Protein biosynthesis. Proteins placed by automatic annotation (unreviewed entries).

Other members. Genes: efp (AlmWB_02230, A0A0L0MK08), efp (C6B37_00740, A0A2S8NVB2)
